Organism: Durio zibethinus
Source: MapMan bin assignment (PLAZA 5.0)

Porphobilinogen synthase (2):
Duzib041G0414, Duzib116G0657

Porphobilinogen deaminase (2):
Duzib248G1235, Duzib132G0865

Synthase (2):
Duzib116G0222 Duzib093G1567

MapMan bin: Coenzyme metabolism > tetrapyrrol biosynthesis > uroporphyrinogen III formation
Identifier: 7.12.2
Parent bin: Coenzyme metabolism > tetrapyrrol biosynthesis
Child terms with annotated genes: Coenzyme metabolism > tetrapyrrol biosynthesis > uroporphyrinogen III formation > porphobilinogen synthase (2); Coenzyme metabolism > tetrapyrrol biosynthesis > uroporphyrinogen III formation > porphobilinogen deaminase (2); Coenzyme metabolism > tetrapyrrol biosynthesis > uroporphyrinogen III formation > uroporphyrinogen III synthase (2)
